Tyrosine metabolism - Xanthomonas translucens pv. undulosa
KEGG pathway xtn00350
Organism: Xanthomonas translucens pv. undulosa (Prokaryotes > Bacteria > other Gammaproteobacteria > Xanthomonas)
Genes are placed on KEGG's reference pathway by orthology. The organism may not use every step.
Class: Metabolism > Amino acid metabolism

## Tyrosine degradation, tyrosine => homogentisate (module M00044, complete in this genome)
(1) L-Tyrosine <=> 3-(4-Hydroxyphenyl)pyruvate. L-Tyrosine + 2-Oxoglutarate <=> 3-(4-Hydroxyphenyl)pyruvate + L-Glutamate (R00734, EC 2.6.1.57, 2.6.1.9). Catalysed by histidinol-phosphate aminotransferase: FD63_07790, FD63_11415; aromatic-amino-acid transaminase: FD63_00105.
(2) 3-(4-Hydroxyphenyl)pyruvate => Homogentisate. 3-(4-Hydroxyphenyl)pyruvate + Oxygen <=> Homogentisate + CO2 (R02521, EC 1.13.11.27). Catalysed by 4-hydroxyphenylpyruvate dioxygenase: FD63_18035.
(3) Homogentisate => 4-Maleylacetoacetate. Homogentisate + Oxygen <=> 4-Maleylacetoacetate (R02519, EC 1.13.11.5). Catalysed by homogentisate 1,2-dioxygenase: FD63_18030.
(4) 4-Maleylacetoacetate <=> 4-Fumarylacetoacetate (R03181, EC 5.2.1.2). Catalysed by maleylacetoacetate isomerase: FD63_16700.
(5) 4-Fumarylacetoacetate => Acetoacetate + Fumarate. Acetoacetate + Fumarate <=> 4-Fumarylacetoacetate + H2O (R01364, EC 3.7.1.2). Catalysed by fumarylacetoacetate (FAA) hydrolase: FD63_16705.

## Further reactions
3-Fumarylpyruvate => Pyruvate + Fumarate. 3-Fumarylpyruvate + H2O <=> Fumarate + Pyruvate (R01085, EC 3.7.1.20). Catalysed by fumarylpyruvate hydrolase: FD63_14675.
Succinate semialdehyde => Succinate. Succinate semialdehyde + NAD+ + H2O <=> Succinate + NADH + H+ (R00713, EC 1.2.1.16). Catalysed by succinate-semialdehyde dehydrogenase / glutarate-semialdehyde dehydrogenase: FD63_11770.
Succinate semialdehyde => Succinate. Succinate semialdehyde + NADP+ + H2O <=> Succinate + NADPH + H+ (R00714, EC 1.2.1.16, 1.2.1.79). Catalysed by succinate-semialdehyde dehydrogenase / glutarate-semialdehyde dehydrogenase: FD63_11770.
3,4-Dihydroxyphenylethyleneglycol <=> 3,4-Dihydroxymandelaldehyde. 3,4-Dihydroxyphenylethyleneglycol + NAD+ <=> 3,4-Dihydroxymandelaldehyde + NADH + H+ (R04880, EC 1.1.1.1). Catalysed by alcohol dehydrogenase: FD63_12545; S-(hydroxymethyl)glutathione dehydrogenase / alcohol dehydrogenase: FD63_15640; alcohol dehydrogenase, propanol-preferring: FD63_00130, FD63_12545.

## Modules complete in this genome
Tyrosine degradation, tyrosine => homogentisate (M00044)
